Organism: Kosakonia cowanii JCM 10956 = DSM 18146. Proteins placed by automatic annotation (unreviewed entries).

Sub-pathway: D-alanine from L-alanine
Step 1 of 1: alanine racemase (EC 5.1.1.1). Genes: BWI95_03995 (A0A807LFN3), BWI95_18435 (A0A807LLD1)
  L-alanine = D-alanine [RHEA:20249]

Pathway: D-alanine biosynthesis (amino-acid biosynthesis) in Kosakonia cowanii JCM 10956 = DSM 18146.
